esterified suberin biosynthesis

Organism: Theobroma cacao
Source: CocoaCyc enzyme list, placed on PMN pathways by enzyme name (computationally predicted pathway/genome database)

Steps:
1. feruloyl-CoA + 16-hydroxypalmitate => coenzyme A + 16-feruloyloxypalmitate (EC 2.3.1.188; RXN-10749)
   enzyme: omega-hydroxypalmitate O-feruloyl transferase, encoded by Thecc.02G306200, Thecc.02G137600, Thecc.09G017500, Thecc.03G134400, Thecc.05G111000, Thecc.09G115600, Thecc.04G041200, Thecc.04G282800

Genes (8): Thecc.02G306200, Thecc.02G137600, Thecc.09G017500, Thecc.03G134400, Thecc.05G111000, Thecc.09G115600, Thecc.04G041200, Thecc.04G282800

Identifier: PWY-7120
Pathway class: Metabolic Clusters; Plant Cell Structures
Linked pathways: 16-hydroxypalmitate -> suberin monomers biosynthesis
Evidence in the reference record: experimental
References: PMID 19759341, 19846769, 17259262

Summary (from the reference record of this pathway):
Suberin is a polymeric plant cell wall constituent mainly found in the epidermal tissues of underground plant parts. Suberin consists of two domains, a polyaromatic and a polyaliphatic domain. The polyaromatics are predominately located within the primary cell wall, and the polyaliphatics are located between the primary cell wall and the plasmalemma. The two domains are supposed to be cross-linked. Esterification of the different aliphatic monomers to the aromatic components and glycerol may be an important means of achieving the cross-linking that is required to form a protective hydrophobic polymeric matrix [PMID 19846769].
